Organism: Daucus carota

Inferred computationally, by protein orthology, from the curated rice pathway; names of forms and residue numbers follow that pathway's proteins.

Steps (the source gives no order):

Step 1. Formation of L-Asn catalyzed by asparagine synthase
Inputs: L-Gln + L-Asp + ATP + H2O
Outputs: PPi + L-Glu + L-Asn + AMP
Location: cytosol
Enzyme or catalyst: LOC108219172, asparagine synthase (glutamine-hydrolyzing) activity (EC 6.3.5.4)
Where:
  L-Gln = L-glutamine zwitterion
  L-Asp = L-aspartate(1-)
  L-Glu = L-glutamate(1-)
  L-Asn = L-asparagine zwitterion
Follows, from another pathway: Aspartate aminotransferase

Step 2. Aspartate--ammonia ligase
Inputs: L-Asp + NH3 + ATP
Outputs: PPi + L-Asn + AMP
Location: cytosol
Enzyme or catalyst: LOC108219172, aspartate-ammonia ligase activity (EC 6.3.1.1)

Participating genes (1): LOC108219172

Pathway: Asparagine biosynthesis III
Plant Reactome R-DCA-1119354; GO: L-asparagine biosynthetic process (GO:0070981)

Parent pathway: Amino acid biosynthesis